Cell wall biosynthesis in Streptococcus agalactiae ERR2221321
Subsystem of AGORA2 Streptococcus agalactiae ERR2221321, a genome-scale metabolic model of Streptococcus agalactiae ERR2221321, version 2.01. It holds 47 reactions and 21 genes.

reaction | equation | compartment | EC | gene rule | PMID
CDP-glycerol polyglycerophosphate glycerophosphotransferase | N-Acetyl-beta-D-mannosaminyl-1,4-N-acetyl-D- glucosaminyldiphosphoundecaprenol + 45 CDPglycerol ⇌ 45 CMP + 45 proton + Prenol-45n teichoic acid | cytosol | - | - | -
D-alanine-polyphosphoribitol ligase | 45 D-alanine + 45 ATP + Prenol-45n teichoic acid → 45 AMP + 45 Water + 45 Diphosphate + Prenol-45n teichoic acid-alanine substituted | cytosol | - | ERR2221321.contigs.RAST.CDS.1300 and ERR2221321.contigs.RAST.CDS.1299 and ERR2221321.contigs.RAST.CDS.1301 and ERR2221321.contigs.RAST.CDS.1298 | -
Teichoic acid D-alanine substituted export | Peptidoglycan polymer (n-1 subunits) + Prenol-45n teichoic acid-alanine substituted ⇌ glycerol teichoic acid (n=45), linked, D-ala substituted + Undecaprenyl phosphate | cytosol | - | - | -
UDP-N-acetylglucosamine:undecaprenylphosphate N-acetylglucosamine -1-phosphate transferase | UDP-N-acetyl-alpha-D-glucosamine(2-) + Undecaprenyl phosphate → UMP + Undecaprenyl diphospho N-acetyl-glucosamine | cytosol | 2.7.8.33 | ERR2221321.contigs.RAST.CDS.720 | -
Minor teichoic acid synthesis (n=30) | Water + 30 UDP-N-acetyl-D-galactosamine(2-) + 30 UDPglucose ⇌ minor teichoic acid (acetylgalactosamine glucose phosphate, n=30) + 30 UDP + 30 UMP | cytosol | - | - | -
phospho-N-acetylmuramoyl-pentapeptide-transferase (gamma-glutamate) | UDP-N-acetylmuramoyl-L-alanyl-gamma-D-glutamyl-L-lysyl-D-alanyl-D-alanine + Undecaprenyl phosphate → Undecaprenyl-diphospho-N-acetylmuramoyl-L-alanyl-gamma-D-glutamyl-L-lysyl-D-alanyl-D-alanine + UMP | cytosol | 2.7.8.13 | ERR2221321.contigs.RAST.CDS.405 | -
UDP-N-acetylglucosamine-N-acetylmuramyl-(pentapeptide)pyrophosphoryl-undecaprenol N-acetylglucosamine transferase | Undecaprenyl-diphospho-N-acetylmuramoyl-L-alanyl-gamma-D-glutamyl-L-lysyl-D-alanyl-D-alanine + UDP-N-acetyl-alpha-D-glucosamine(2-) → proton + Undecaprenyl-diphospho-N-acetylmuramoyl-(N-acetylglucosamine)-L-alanyl-gamma-D-glutamyl-L-lysyl-D-alanyl-D-alanine + UDP | cytosol | 2.4.1.227 | ERR2221321.contigs.RAST.CDS.1113 | -
glutamine synthetase (uaaGgla) | ATP + Ammonium + Undecaprenyl-diphospho-N-acetylmuramoyl-(N-acetylglucosamine)-L-alanyl-gamma-D-glutamyl-L-lysyl-D-alanyl-D-alanine → ADP + proton + hydrogenphosphate + Undecaprenyl-diphospho-N-acetylmuramoyl-(N-acetylglucosamine)-L-alanyl-D-isoglutaminyl-L-lysyl-D-alanyl-D-alanine | cytosol | 6.3.1.2 | ERR2221321.contigs.RAST.CDS.1325 | -
phospho-N-acetylmuramoyl-pentapeptide-transferase (meso-2,6-diaminopimelate) | Undecaprenyl phosphate + UDP-N-acetylmuramoyl-L-alanyl-D-glutamyl-meso-2,6-diaminopimeloyl-D-alanyl-D-alanine → Undecaprenyl-diphospho-N-acetylmuramoyl-L-alanyl-D-glutamyl-meso-2,6-diaminopimeloyl-D-alanyl-D-alanine + UMP | cytosol | 2.7.8.13 | ERR2221321.contigs.RAST.CDS.405 | -
UDP-N-acetylglucosamine-N-acetylmuramyl-(pentapeptide)pyrophosphoryl-undecaprenol N-acetylglucosamine transferase | UDP-N-acetyl-alpha-D-glucosamine(2-) + Undecaprenyl-diphospho-N-acetylmuramoyl-L-alanyl-D-glutamyl-meso-2,6-diaminopimeloyl-D-alanyl-D-alanine → proton + Undecaprenyl-diphospho-N-acetylmuramoyl-(N-acetylglucosamine)-L-ala-D-glu-meso-2,6-diaminopimeloyl-D-ala-D-ala + UDP | cytosol | 2.4.1.227 | ERR2221321.contigs.RAST.CDS.1113 | -
glutamine synthetase (uaagmda) | ATP + Ammonium + Undecaprenyl-diphospho-N-acetylmuramoyl-(N-acetylglucosamine)-L-ala-D-glu-meso-2,6-diaminopimeloyl-D-ala-D-ala → ADP + proton + hydrogenphosphate + Undecaprenyl-diphospho-N-acetylmuramoyl-(N-acetylglucosamine)-L-alanyl-D-glutaminyl-meso-2,6-diaminopimeloyl-D-alanyl-D-alanine | cytosol | 6.3.1.2 | ERR2221321.contigs.RAST.CDS.1325 | -
Peptidoglycan subunit synthesis | Peptidoglycan polymer (n-1 subunits) + proton + Undecaprenyl-diphospho-N-acetylmuramoyl-(N-acetylglucosamine)-L-ala-D-glu-meso-2,6-diaminopimeloyl-D-ala-D-ala → Peptidoglycan polymer (n subunits) + Carbon dioxide + Undecaprenyl diphosphate | cytosol | - | ERR2221321.contigs.RAST.CDS.415 or ERR2221321.contigs.RAST.CDS.1034 or ERR2221321.contigs.RAST.CDS.280 | -
undecaprenyl-diphosphatase | Water + Undecaprenyl diphosphate → proton + hydrogenphosphate + Undecaprenyl phosphate | cytosol | 3.6.1.27 | ERR2221321.contigs.RAST.CDS.718 | -
Teichoic acid glucose substituted export | Peptidoglycan polymer (n-1 subunits) + Prenol-45n teichoic acid-glucose substituted ⇌ glycerol teichoic acid (n=45), linked, glucose substituted + Undecaprenyl phosphate | cytosol | - | - | -
Teichoic acid unsubstituted export | Peptidoglycan polymer (n-1 subunits) + Prenol-45n teichoic acid ⇌ glycerol teichoic acid (n=45), linked, unsubstituted + Undecaprenyl phosphate | cytosol | - | - | -
Polyglycerol-phosphate alpha-glucosyltransferase | Prenol-45n teichoic acid + 45 UDPglucose ⇌ 45 proton + Prenol-45n teichoic acid-glucose substituted + 45 UDP | cytosol | - | - | -
glucosamine-1-phosphate N-acetyltransferase | Acetyl-CoA + D-Glucosamine 1-phosphate → N-Acetyl-D-glucosamine 1-phosphate + Coenzyme A + proton | cytosol | 2.3.1.157 | ERR2221321.contigs.RAST.CDS.1909 and ERR2221321.contigs.RAST.CDS.1909 | -
glutamine synthetase (uaaAgld) | ATP + Ammonium + Undecaprenyl-diphospho-N-acetylmuramoyl-(N-acetylglucosamine)-L-alanyl-D-glutamyl-L-lysyl-D-alanyl-D-alanine → ADP + proton + hydrogenphosphate + Undecaprenyl-diphospho-N-acetylmuramoyl-(N-acetylglucosamine)-L-alanyl-D-glutaminyl-L-lysyl-D-alanyl-D-alanine | cytosol | 6.3.1.2 | ERR2221321.contigs.RAST.CDS.1325 | -
Hexadecanoyl(palmitoyl)-glycerol-3-phosphate O-acyltransferase | Glycerol 3-phosphate + fa6coa,Iso-C16:0 CoA Isohexadecanoyl-CoA ⇌ 1-hexadecanoyl-sn-glycerol 3-phosphate + Coenzyme A | cytosol | - | ERR2221321.contigs.RAST.CDS.460 and ERR2221321.contigs.RAST.CDS.246 | -
phosphoglucosamine mutase | D-Glucosamine 1-phosphate ⇌ D-Glucosamine 6-phosphate | cytosol | 5.4.2.10 | ERR2221321.contigs.RAST.CDS.1709 | -
Stearoyl-glycerol-3-phosphate O-acyltransferase | Glycerol 3-phosphate + Stearoyl-CoA (n-C18:0CoA) → 1-octadecanoyl-sn-glycerol 3-phosphate + Coenzyme A | cytosol | - | ERR2221321.contigs.RAST.CDS.460 and ERR2221321.contigs.RAST.CDS.246 | -
Tetradecanoyl-CoA(myristoyl)-glycerol-3-phosphate O-acyltransferase | Glycerol 3-phosphate + Tetradecanoyl-CoA (n-C14:0CoA) ⇌ 1-tetradecanoyl-sn-glycerol 3-phosphate + Coenzyme A | cytosol | - | ERR2221321.contigs.RAST.CDS.460 and ERR2221321.contigs.RAST.CDS.246 | -
DTDP-4-Dehydrorhamnose 3, 5-Epimerase | dTDP-4-dehydro-6-deoxy-alpha-D-glucose(2-) → dTDP-4-dehydro-6-deoxy-L-mannose(2-) | cytosol | 5.1.3.13 | ERR2221321.contigs.RAST.CDS.648 | -
Myristoyl-lipoteichoic acid synthesis n=24 unlinked D-alanine substituted | 24 D-alanine + 24 ATP + Myristoyllipoteichoic acid (n=24), linked, unsubstituted → 24 AMP + 24 Water + Myristoyllipoteichoic acid (n=24), linked, D-alanine substituted + 24 Diphosphate | cytosol | - | ERR2221321.contigs.RAST.CDS.1301 | -
Palmitoyl-lipoteichoic acid synthesis n=24 unlinked D-alanine substituted | 24 D-alanine + 24 ATP + Palmitoyllipoteichoic acid (n=24), linked, unsubstituted → 24 AMP + 24 Water + Palmitoyllipoteichoic acid (n=24), linked, D-alanine substituted + 24 Diphosphate | cytosol | - | ERR2221321.contigs.RAST.CDS.1301 | -
Stearoyl-lipoteichoic acid synthesis n=24 unlinked D-alanine substituted | 24 D-alanine + 24 ATP + Stearoyllipoteichoic acid (n=24), linked, unsubstituted → 24 AMP + 24 Water + 24 Diphosphate + Stearoyllipoteichoic acid (n=24), linked, D-alanine substituted | cytosol | - | ERR2221321.contigs.RAST.CDS.1301 | -
Anteisopentadecanoyl-lipoteichoic acid synthesis n=24 unlinked D-alanine substituted | Anteisopentadecanoyllipoteichoic acid (n=24), linked, unsubstituted + 24 D-alanine + 24 ATP → Anteisopentadecanoyllipoteichoic acid (n=24), linked, D-alanine substituted + 24 AMP + 24 Water + 24 Diphosphate | cytosol | - | ERR2221321.contigs.RAST.CDS.1301 | -
Anteisoheptadecanoyl-lipoteichoic acid synthesis n=24 unlinked D-alanine substituted | Anteisoheptadecanoyllipoteichoic acid (n=24), linked, unsubstituted + 24 D-alanine + 24 ATP → Anteisoheptadecanoyllipoteichoic acid (n=24), linked, D-alanine substituted + 24 AMP + 24 Water + 24 Diphosphate | cytosol | - | ERR2221321.contigs.RAST.CDS.1301 | -
Isotetradecanoyl-lipoteichoic acid synthesis n=24 unlinked D-alanine substituted | 24 D-alanine + 24 ATP + Isotetradecanoyllipoteichoic acid (n=24), linked, unsubstituted → 24 AMP + 24 Water + Isotetradecanoyllipoteichoic acid (n=24), linked, D-alanine substituted + 24 Diphosphate | cytosol | - | ERR2221321.contigs.RAST.CDS.1301 | -
Isopentadecanoyl-lipoteichoic acid synthesis n=24 unlinked D-alanine substituted | 24 D-alanine + 24 ATP + Isopentadecanoyllipoteichoic acid (n=24), linked, unsubstituted → 24 AMP + 24 Water + Isopentadecanoyllipoteichoic acid (n=24), linked, D-alanine substituted + 24 Diphosphate | cytosol | - | ERR2221321.contigs.RAST.CDS.1301 | -
Isohexadecanoyl-lipoteichoic acid synthesis n=24 unlinked D-alanine substituted | 24 D-alanine + 24 ATP + Isohexadecanoyllipoteichoic acid (n=24), linked, unsubstituted → 24 AMP + 24 Water + Isohexadecanoyllipoteichoic acid (n=24), linked, D-alanine substituted + 24 Diphosphate | cytosol | - | ERR2221321.contigs.RAST.CDS.1301 | -
Isoheptadecanoyl-lipoteichoic acid synthesis n=24 unlinked D-alanine substituted | 24 D-alanine + 24 ATP + Isoheptadecanoyllipoteichoic acid (n=24), linked, unsubstituted → 24 AMP + 24 Water + Isoheptadecanoyllipoteichoic acid (n=24), linked, D-alanine substituted + 24 Diphosphate | cytosol | - | ERR2221321.contigs.RAST.CDS.1301 | -
myristoyl-lipoteichoic acid synthesis (n=24), linked, N-acetylglucosamine substituted | Myristoyllipoteichoic acid (n=24), linked, unsubstituted + 24 UDP-N-acetyl-alpha-D-glucosamine(2-) ⇌ 24 proton + Myristoyllipoteichoic acid (n=24), linked, N-acetyl-D-glucosamine + 24 UDP | cytosol | 2.7.8.- | ERR2221321.contigs.RAST.CDS.720 | -
palmitoyl-lipoteichoic acid synthesis (n=24), linked, N-acetylglucosamine substituted | Palmitoyllipoteichoic acid (n=24), linked, unsubstituted + 24 UDP-N-acetyl-alpha-D-glucosamine(2-) ⇌ 24 proton + Palmitoyllipoteichoic acid (n=24), linked, N-acetyl-D-glucosamine + 24 UDP | cytosol | 2.7.8.- | ERR2221321.contigs.RAST.CDS.720 | -
stearoyl-lipoteichoic acid synthesis (n=24), linked, N-acetylglucosamine substituted | Stearoyllipoteichoic acid (n=24), linked, unsubstituted + 24 UDP-N-acetyl-alpha-D-glucosamine(2-) ⇌ 24 proton + Stearoyllipoteichoic acid (n=24), linked, N-acetyl-D-glucosamine + 24 UDP | cytosol | 2.7.8.- | ERR2221321.contigs.RAST.CDS.720 | -
anteisopentadecanoyl-lipoteichoic acid synthesis (n=24), linked, N-acetylglucosamine substituted | Anteisopentadecanoyllipoteichoic acid (n=24), linked, unsubstituted + 24 UDP-N-acetyl-alpha-D-glucosamine(2-) ⇌ Anteisopentadecanoyllipoteichoic acid (n=24), linked, N-acetyl-D-glucosamine + 24 proton + 24 UDP | cytosol | 2.7.8.- | ERR2221321.contigs.RAST.CDS.720 | -
anteisoheptadecanoyl-lipoteichoic acid synthesis (n=24), linked, N-acetylglucosamine substituted | Anteisoheptadecanoyllipoteichoic acid (n=24), linked, unsubstituted + 24 UDP-N-acetyl-alpha-D-glucosamine(2-) ⇌ Anteisoheptadecanoyllipoteichoic acid (n=24), linked, N-acetyl-D-glucosamine + 24 proton + 24 UDP | cytosol | 2.7.8.- | ERR2221321.contigs.RAST.CDS.720 | -
isotetradecanoyl-lipoteichoic acid synthesis (n=24), linked, N-acetylglucosamine substituted | Isotetradecanoyllipoteichoic acid (n=24), linked, unsubstituted + 24 UDP-N-acetyl-alpha-D-glucosamine(2-) ⇌ 24 proton + Isotetradecanoyllipoteichoic acid (n=24), linked, N-acetyl-D-glucosamine + 24 UDP | cytosol | 2.7.8.- | ERR2221321.contigs.RAST.CDS.720 | -
isopentadecanoyl-lipoteichoic acid synthesis (n=24), linked, N-acetylglucosamine substituted | Isopentadecanoyllipoteichoic acid (n=24), linked, unsubstituted + 24 UDP-N-acetyl-alpha-D-glucosamine(2-) ⇌ 24 proton + Isopentadecanoyllipoteichoic acid (n=24), linked, N-acetyl-D-glucosamine + 24 UDP | cytosol | 2.7.8.- | ERR2221321.contigs.RAST.CDS.720 | -
isohexadecanoyl-lipoteichoic acid synthesis (n=24), linked, N-acetylglucosamine substituted | Isohexadecanoyllipoteichoic acid (n=24), linked, unsubstituted + 24 UDP-N-acetyl-alpha-D-glucosamine(2-) ⇌ 24 proton + Isohexadecanoyllipoteichoic acid (n=24), linked, N-acetyl-D-glucosamine + 24 UDP | cytosol | 2.7.8.- | ERR2221321.contigs.RAST.CDS.720 | -
isoheptadecanoyl-lipoteichoic acid synthesis (n=24), linked, N-acetylglucosamine substituted | Isoheptadecanoyllipoteichoic acid (n=24), linked, unsubstituted + 24 UDP-N-acetyl-alpha-D-glucosamine(2-) ⇌ 24 proton + Isoheptadecanoyllipoteichoic acid (n=24), linked, N-acetyl-D-glucosamine + 24 UDP | cytosol | 2.7.8.- | ERR2221321.contigs.RAST.CDS.720 | -
UDP-N-acetylenolpyruvoylglucosamine reductase | proton + Nicotinamide adenine dinucleotide phosphate - reduced + UDP-N-acetyl-3-O-(1-carboxyvinyl)-D-glucosamine → Nicotinamide adenine dinucleotide phosphate + UDP-N-acetylmuramate | cytosol | 1.1.1.158 | ERR2221321.contigs.RAST.CDS.206 | -
UDP-N-acetylmuramoyl-L-alanine synthetase | L-alanine + ATP + UDP-N-acetylmuramate → ADP + proton + hydrogenphosphate + UDP-N-acetylmuramoyl-L-alanine | cytosol | 6.3.2.8 | ERR2221321.contigs.RAST.CDS.1841 | -
UDP-N-acetylmuramoyl-L-alanyl-D-glutamate synthetase | ATP + D-Glutamate + UDP-N-acetylmuramoyl-L-alanine → ADP + proton + hydrogenphosphate + UDP-N-acetylmuramoyl-L-alanyl-D-glutamate | cytosol | 6.3.2.9 | ERR2221321.contigs.RAST.CDS.1114 | -
UDP-N-acetylmuramoyl-L-alanyl-D-glutamyl-meso-2,6-diaminopimelate synthetase | meso-2,6-Diaminoheptanedioate + ATP + UDP-N-acetylmuramoyl-L-alanyl-D-glutamate → ADP + proton + hydrogenphosphate + UDP-N-acetylmuramoyl-L-alanyl-D-gamma-glutamyl-meso-2,6-diaminopimelate | cytosol | 6.3.2.13 | - | -
UDP-N-acetylmuramoyl-L-alanyl-D-glutamyl-meso-2,6-diaminopimeloyl-D-alanyl-D-alanine synthetase | D-Alanyl-D-alanine + ATP + UDP-N-acetylmuramoyl-L-alanyl-D-gamma-glutamyl-meso-2,6-diaminopimelate → ADP + proton + hydrogenphosphate + UDP-N-acetylmuramoyl-L-alanyl-D-glutamyl-meso-2,6-diaminopimeloyl-D-alanyl-D-alanine | cytosol | 6.3.2.15 | - | -
Undecaprenyl diphosphate synthase | Farnesyl diphosphate + 8 Isopentenyl diphosphate → 8 Diphosphate + Undecaprenyl diphosphate | cytosol | 2.5.1.31 | ERR2221321.contigs.RAST.CDS.1226 | -